Organism: Pseudomonas frederiksbergensis. Proteins placed by automatic annotation (unreviewed entries).

Sub-pathway: 7,8-dihydroneopterin triphosphate from GTP
Step 1 of 1: GTP cyclohydrolase I (EC 3.5.4.16). Genes: folE (BLL42_08960, A0A1J0EIH9), folE2 (BLL42_14060, A0A1J0EL58), folE (BLL42_21230, A0A1J0EQP5), folE2 (BK666_28905, A0A423JMB2), folE (BK666_27900, A0A423JNL1), folE (BK666_15375, A0A423KPY0)
  GTP + H2O = 7,8-dihydroneopterin 3'-triphosphate + formate + H(+) [RHEA:17473]

Pathway: 7,8-dihydroneopterin triphosphate biosynthesis (cofactor biosynthesis) in Pseudomonas frederiksbergensis.
